Pyrimidine metabolism - Rosistilla ulvae
KEGG pathway ruv00240
Organism: Rosistilla ulvae (Prokaryotes > Bacteria > Planctomycetota > Rosistilla)
Genes are placed on KEGG's reference pathway by orthology. The organism may not use every step.
Class: Metabolism > Nucleotide metabolism

Pyrimidine ribonucleotide biosynthesis, UMP => UDP/UTP,CDP/CTP (module M00052, complete in this genome)
(1) UMP <=> UDP. ATP + UMP <=> ADP + UDP (R00158, EC 2.7.4.22). Catalysed by uridylate kinase: pyrH (EC9_43580).
(2) UDP <=> UTP. ATP + UDP <=> ADP + UTP (R00156, EC 2.7.4.6). Catalysed by nucleoside-diphosphate kinase: ndk (EC9_24700).
(3) UTP => CTP. ATP + UTP + Ammonia <=> ADP + Orthophosphate + CTP (R00571, EC 6.3.4.2). Catalysed by CTP synthase: pyrG (EC9_09540). Alternatively: ATP + UTP + L-Glutamine + H2O <=> ADP + Orthophosphate + CTP + L-Glutamate (R00573, EC 6.3.4.2). Catalysed by CTP synthase: pyrG.
(4) CTP <=> CDP. ATP + CDP <=> ADP + CTP (R00570, EC 2.7.4.6). Catalysed by nucleoside-diphosphate kinase: ndk.

De novo pyrimidine biosynthesis, glutamine (+ PRPP) => UMP (module M00051, partly present)
(1) L-Glutamine => Carbamoyl phosphate. 2 ATP + L-Glutamine + HCO3- + H2O <=> 2 ADP + Orthophosphate + L-Glutamate + Carbamoyl phosphate (R00575, EC 6.3.5.5). Catalysed by carbamoyl-phosphate synthase large subunit: carB (EC9_24550); carbamoyl-phosphate synthase small subunit: carA (EC9_07780).
(2) Carbamoyl phosphate => N-Carbamoyl-L-aspartate. Carbamoyl phosphate + L-Aspartate <=> Orthophosphate + N-Carbamoyl-L-aspartate (R01397, EC 2.1.3.2). Catalysed by aspartate carbamoyltransferase catalytic subunit: pyrB_1 (EC9_04400), pyrB_2 (EC9_17410).
(3) N-Carbamoyl-L-aspartate <=> (S)-Dihydroorotate. (S)-Dihydroorotate + H2O <=> N-Carbamoyl-L-aspartate (R01993, EC 3.5.2.3). Catalysed by dihydroorotase: pyrC_1 (EC9_04390), pyrC_2 (EC9_47660).
(4) (S)-Dihydroorotate <=> Orotate. (S)-Dihydroorotate + NAD+ <=> Orotate + H+ + NADH (R01869, EC 1.3.1.14). Catalysed by dihydroorotate dehydrogenase electron transfer subunit: pyrK (EC9_00810); dihydroorotate dehydrogenase (NAD+) catalytic subunit: pyrDB (EC9_46470).
(5) Orotate + 5-Phospho-alpha-D-ribose 1-diphosphate <=> Orotidine 5'-phosphate. Orotidine 5'-phosphate + Diphosphate <=> Orotate + 5-Phospho-alpha-D-ribose 1-diphosphate (R01870, EC 2.4.2.10). Catalysed by orotate phosphoribosyltransferase: pyrE (EC9_21020).
(6) Orotidine 5'-phosphate => UMP. Orotidine 5'-phosphate <=> UMP + CO2 (R00965, EC 4.1.1.23). Catalysed by orotidine-5'-phosphate decarboxylase: EC9_24990.

Pyrimidine deoxyribonucleotide biosynthesis, UDP => dTTP (module M00938, partly present)
(1) UDP => dUDP. dUDP + Thioredoxin disulfide + H2O <=> Thioredoxin + UDP (R02018, EC 1.17.4.1). Catalysed by ribonucleoside-diphosphate reductase alpha chain: nrdJ (EC9_44750).
(2) dUDP <=> dUTP. ATP + dUDP <=> ADP + dUTP (R02331, EC 2.7.4.6). Catalysed by nucleoside-diphosphate kinase: ndk.
(3) dUTP => dUMP. Reaction R02100. No gene is listed for this step.
(4) dUMP => dTMP. dUMP + 5,10-Methylenetetrahydrofolate <=> Dihydrofolate + dTMP (R02101, EC 2.1.1.45). Catalysed by thymidylate synthase: thyA (EC9_17690).
(5) dTMP => dTDP. ATP + dTMP <=> ADP + dTDP (R02094, EC 2.7.4.9). Catalysed by dTMP kinase: tmk_1 (EC9_18320).
(6) dTDP <=> dTTP. ATP + dTDP <=> ADP + dTTP (R02093, EC 2.7.4.6). Catalysed by nucleoside-diphosphate kinase: ndk.

Deoxyribonucleotide biosynthesis, ADP/GDP/CDP/UDP => dATP/dGTP/dCTP/dUTP (module M00053, partly present)
(1) ADP => dADP. dADP + Thioredoxin disulfide + H2O <=> Thioredoxin + ADP (R02017, EC 1.17.4.1). Catalysed by ribonucleoside-diphosphate reductase alpha chain: nrdJ.
(2) dADP => dATP. ATP + dADP <=> ADP + dATP (R01137, EC 2.7.4.6). Catalysed by nucleoside-diphosphate kinase: ndk.
(3) New starting compound: GDP => dGDP. dGDP + Thioredoxin disulfide + H2O <=> GDP + Thioredoxin (R02019, EC 1.17.4.1). Catalysed by ribonucleoside-diphosphate reductase alpha chain: nrdJ.
(4) dGDP => dGTP. ATP + dGDP <=> ADP + dGTP (R01857, EC 2.7.4.6). Catalysed by nucleoside-diphosphate kinase: ndk.
(5) New starting compound: CDP => dCDP. dCDP + Thioredoxin disulfide + H2O <=> Thioredoxin + CDP (R02024, EC 1.17.4.1). Catalysed by ribonucleoside-diphosphate reductase alpha chain: nrdJ.
(6) dCDP <=> dCTP. ATP + dCDP <=> ADP + dCTP (R02326, EC 2.7.4.6). Catalysed by nucleoside-diphosphate kinase: ndk.
(7) New starting compound: UDP => dUDP. Reaction R02018 (nrdJ), as in step 1 of module M00938.
(8) dUDP <=> dUTP. Reaction R02331 (ndk), as in step 2 of module M00938.

Further reactions
  Uracil => UMP. UMP + Diphosphate <=> Uracil + 5-Phospho-alpha-D-ribose 1-diphosphate (R00966, EC 2.4.2.9). Catalysed by uracil phosphoribosyltransferase: upp (EC9_22220).
  UMP => Uridine. UMP + H2O <=> Uridine + Orthophosphate (R00963, EC 3.1.3.5). Catalysed by 5'-nucleotidase: nagD (EC9_11610); 5'/3'-nucleotidase: surE_1 (EC9_13240), surE_2 (EC9_46670).
  Uridine <=> Uracil. Uridine + Orthophosphate <=> Uracil + alpha-D-Ribose 1-phosphate (R01876, EC 2.4.2.2). Catalysed by purine/pyrimidine-nucleoside phosphorylase: EC9_44690.
  dUMP => dUDP. ATP + dUMP <=> ADP + dUDP (R02098, EC 2.7.4.9). Catalysed by dTMP kinase: tmk_1.
  dUMP => Deoxyuridine. dUMP + H2O <=> Deoxyuridine + Orthophosphate (R02102, EC 3.1.3.5). Catalysed by 5'-nucleotidase: nagD; 5'/3'-nucleotidase: surE_1, surE_2.
  Deoxyuridine => dUMP. ATP + Deoxyuridine <=> ADP + dUMP (R02099, EC 2.7.1.21). Catalysed by thymidine kinase: tdk (EC9_50650).
  Deoxyuridine <=> Uracil. Deoxyuridine + Orthophosphate <=> Uracil + 2-Deoxy-D-ribose 1-phosphate (R02484, EC 2.4.2.4). Catalysed by thymidine phosphorylase: pdp (EC9_16710).
  dTMP => Thymidine. dTMP + H2O <=> Thymidine + Orthophosphate (R01569, EC 3.1.3.5). Catalysed by 5'-nucleotidase: nagD; 5'/3'-nucleotidase: surE_1, surE_2.
  Thymidine => dTMP. ATP + Thymidine <=> ADP + dTMP (R01567, EC 2.7.1.21). Catalysed by thymidine kinase: tdk.
  Thymidine <=> Thymine + 2-Deoxy-D-ribose 1-phosphate. Thymidine + Orthophosphate <=> Thymine + 2-Deoxy-D-ribose 1-phosphate (R01570, EC 2.4.2.2, 2.4.2.4). Catalysed by thymidine phosphorylase: pdp; purine/pyrimidine-nucleoside phosphorylase: EC9_44690.
  dTTP => dTMP. dTTP + H2O <=> dTMP + Diphosphate (R11323, EC 3.6.1.-). Catalysed by nucleoside triphosphate pyrophosphatase: yhdE (EC9_33530).
  UTP => UMP. UTP + H2O <=> UMP + Diphosphate (R00662, EC 3.6.1.-). Catalysed by nucleoside triphosphate pyrophosphatase: yhdE.
  CTP => CMP. CTP + H2O <=> CMP + Diphosphate (R00515, EC 3.6.1.-). Catalysed by nucleoside triphosphate pyrophosphatase: yhdE.
  Cytosine <=> Cytidine. Cytidine + Orthophosphate <=> Cytosine + alpha-D-Ribose 1-phosphate (R02296, EC 2.4.2.2). Catalysed by purine/pyrimidine-nucleoside phosphorylase: EC9_44690.
  CMP => Cytidine. CMP + H2O <=> Cytidine + Orthophosphate (R00511, EC 3.1.3.5). Catalysed by 5'-nucleotidase: nagD; 5'/3'-nucleotidase: surE_1, surE_2.
  CMP <=> CDP. ATP + CMP <=> ADP + CDP (R00512, EC 2.7.4.25). Catalysed by CMP/dCMP kinase: cmk (EC9_15360).
  dCMP => Deoxycytidine. dCMP + H2O <=> Deoxycytidine + Orthophosphate (R01664, EC 3.1.3.5). Catalysed by 5'-nucleotidase: nagD; 5'/3'-nucleotidase: surE_1, surE_2.
  dCMP <=> dCDP. ATP + dCMP <=> ADP + dCDP (R01665, EC 2.7.4.25). Catalysed by CMP/dCMP kinase: cmk.
  2'-Deoxy-5-hydroxymethylcytidine-5'-diphosphate => 2'-Deoxy-5-hydroxymethylcytidine-5'-triphosphate. 2'-Deoxy-5-hydroxymethylcytidine-5'-diphosphate + ATP <=> 2'-Deoxy-5-hydroxymethylcytidine-5'-triphosphate + ADP (R00139, EC 2.7.4.6). Catalysed by nucleoside-diphosphate kinase: ndk.
  Deoxycytidine => Deoxyuridine. Deoxycytidine + H2O <=> Deoxyuridine + Ammonia (R02485, EC 3.5.4.5). Catalysed by cytidine deaminase: cdd (EC9_16700).
  dCTP => dUTP. dCTP + H2O <=> dUTP + Ammonia (R02325, EC 3.5.4.13). Catalysed by dCTP deaminase: dcd (EC9_06530).
  Cytidine => Uridine. Cytidine + H2O <=> Uridine + Ammonia (R01878, EC 3.5.4.5). Catalysed by cytidine deaminase: cdd.
  2',3'-Cyclic UMP => 3'-UMP. 2',3'-Cyclic UMP + H2O <=> 3'-UMP (R03538, EC 3.1.4.16). Catalysed by 2',3'-cyclic-nucleotide 2'-phosphodiesterase: EC9_41520.
  3'-UMP => Uridine. 3'-UMP + H2O <=> Uridine + Orthophosphate (R01877, EC 3.1.3.6). Catalysed by 5'/3'-nucleotidase: surE_1, surE_2.
  2',3'-Cyclic CMP => 3'-CMP. 2',3'-Cyclic CMP + H2O <=> 3'-CMP (R03929, EC 3.1.4.16). Catalysed by 2',3'-cyclic-nucleotide 2'-phosphodiesterase: EC9_41520.
  3'-CMP => Cytidine. 3'-CMP + H2O <=> Cytidine + Orthophosphate (R02370, EC 3.1.3.6). Catalysed by 5'/3'-nucleotidase: surE_1, surE_2.

Modules complete in this genome
  Pyrimidine ribonucleotide biosynthesis, UMP => UDP/UTP,CDP/CTP (M00052)
